Glycine, serine and threonine metabolism - Beta vulgaris (sugar beet)
KEGG pathway bvg00260
Organism: Beta vulgaris (sugar beet) (Eukaryotes > Plants > Eudicots > Goosefoot family)
The steps and any description are KEGG's general ones. This genome's genes are matched to them by orthology.
Class: Metabolism > Amino acid metabolism

[Threonine biosynthesis, aspartate => homoserine => threonine (module M00018, complete in this genome)]
Step 1: L-Aspartate => 4-Phospho-L-aspartate. ATP + L-Aspartate <=> ADP + 4-Phospho-L-aspartate (R00480, EC 2.7.2.4). Catalysed by aspartate kinase: 104897469; bifunctional aspartokinase / homoserine dehydrogenase 1: LOC104888130 (104888130).
Step 2: 4-Phospho-L-aspartate => L-Aspartate 4-semialdehyde. L-Aspartate 4-semialdehyde + Orthophosphate + NADP+ <=> 4-Phospho-L-aspartate + NADPH + H+ (R02291, EC 1.2.1.11). Catalysed by aspartate-semialdehyde dehydrogenase: 104902692.
Step 3: L-Aspartate 4-semialdehyde <=> L-Homoserine. L-Homoserine + NAD+ <=> L-Aspartate 4-semialdehyde + NADH + H+ (R01773, EC 1.1.1.3). Catalysed by bifunctional aspartokinase / homoserine dehydrogenase 1: LOC104888130. Alternatively: L-Homoserine + NADP+ <=> L-Aspartate 4-semialdehyde + NADPH + H+ (R01775, EC 1.1.1.3). Catalysed by bifunctional aspartokinase / homoserine dehydrogenase 1: LOC104888130.
Step 4: L-Homoserine => O-Phospho-L-homoserine. ATP + L-Homoserine <=> ADP + O-Phospho-L-homoserine (R01771, EC 2.7.1.39). Catalysed by homoserine kinase: 104904074.
Step 5: O-Phospho-L-homoserine => L-Threonine. O-Phospho-L-homoserine + H2O <=> L-Threonine + Orthophosphate (R01466, EC 4.2.3.1). Catalysed by threonine synthase: 104899204.

[Serine biosynthesis, glycerate-3P => serine (module M00020, complete in this genome)]
Step 1: 3-Phospho-D-glycerate <=> 3-Phosphonooxypyruvate. 3-Phospho-D-glycerate + NAD+ <=> 3-Phosphonooxypyruvate + NADH + H+ (R01513, EC 1.1.1.95). Catalysed by D-3-phosphoglycerate dehydrogenase / 2-oxoglutarate reductase: 104901403, 104904959.
Step 2: 3-Phosphonooxypyruvate <=> O-Phospho-L-serine. O-Phospho-L-serine + 2-Oxoglutarate <=> 3-Phosphonooxypyruvate + L-Glutamate (R04173, EC 2.6.1.52). Catalysed by phosphoserine aminotransferase: 104895208.
Step 3: O-Phospho-L-serine => L-Serine. O-Phospho-L-serine + H2O <=> L-Serine + Orthophosphate (R00582, EC 3.1.3.3). Catalysed by phosphoserine phosphatase: LOC104902030 (104902030), LOC104902837 (104902837).

[Betaine biosynthesis, choline => betaine (module M00555, complete in this genome)]
Step 1: Choline => Betaine aldehyde. Choline + Oxygen + 2 Reduced ferredoxin + 2 H+ <=> Betaine aldehyde + 2 H2O + 2 Oxidized ferredoxin (R07409, EC 1.14.15.7). Catalysed by choline monooxygenase: LOC104897072 (104897072), LOC104884941 (104884941).
Step 2: Betaine aldehyde => Betaine. Betaine aldehyde + NAD+ + H2O <=> Betaine + NADH + 2 H+ (R02565, EC 1.2.1.8). Catalysed by betaine-aldehyde dehydrogenase: 104894203, 104893829, 104894202, 104908697; aldehyde dehydrogenase family 7 member A1: 104899742. Alternatively: Betaine aldehyde + NADP+ + H2O <=> Betaine + NADPH + 2 H+ (R02566, EC 1.2.1.8). Catalysed by betaine-aldehyde dehydrogenase: 104894203, 104893829, 104894202, 104908697; aldehyde dehydrogenase family 7 member A1: 104899742.

[Glycine cleavage system (module M00621, complete in this genome)]
Step 1: Glycine + Lipoylprotein <=> [Protein]-S8-aminomethyldihydrolipoyllysine + CO2 (R03425, EC 1.4.4.2). Catalysed by glycine cleavage system P protein (glycine dehydrogenase): 104884780.
Step 2: [Protein]-S8-aminomethyldihydrolipoyllysine + Tetrahydrofolate <=> Dihydrolipoylprotein + 5,10-Methylenetetrahydrofolate + Ammonia (R04125, EC 2.1.2.10). Catalysed by glycine cleavage system T protein (aminomethyltransferase): LOC104894893 (104894893).
Step 3: Dihydrolipoylprotein => Lipoylprotein. Dihydrolipoylprotein + NAD+ <=> Lipoylprotein + NADH + H+ (R03815, EC 1.8.1.4). Catalysed by dihydrolipoyl dehydrogenase: LOC104888407 (104888407), LOC104889141 (104889141).
Step 4: From the substrate of step 2: Glycine + Tetrahydrofolate => Ammonia + 5,10-Methylenetetrahydrofolate. Glycine + Tetrahydrofolate + NAD+ <=> 5,10-Methylenetetrahydrofolate + Ammonia + CO2 + NADH + H+ (R01221, EC 1.4.1.27). Catalysed by glycine cleavage system P protein (glycine dehydrogenase): 104884780; dihydrolipoyl dehydrogenase: LOC104888407, LOC104889141; glycine cleavage system T protein (aminomethyltransferase): LOC104894893; glycine cleavage system H protein: 104905967, 104892947.

[Betaine degradation, bacteria, betaine => pyruvate (module M00975, partly present)]
Step 1: Betaine => N,N-Dimethylglycine. Reaction R13016. No gene is listed for this step.
Step 2: N,N-Dimethylglycine => Sarcosine. Reaction R01564 or R01565 or R13028. No gene is listed for this step.
Step 3: Sarcosine => Glycine. Sarcosine + H2O + Oxygen <=> Glycine + Formaldehyde + Hydrogen peroxide (R00610, EC 1.5.3.1). Catalysed by sarcosine oxidase / L-pipecolate oxidase: LOC104906016 (104906016).
Step 4: Glycine <=> L-Serine. 5,10-Methylenetetrahydrofolate + Glycine + H2O <=> Tetrahydrofolate + L-Serine (R00945, EC 2.1.2.1). Catalysed by glycine hydroxymethyltransferase: 104886493, 104889778, 104887957, 104897800, 104896715.
Step 5: L-Serine => Pyruvate. L-Serine <=> Pyruvate + Ammonia (R00220, EC 4.3.1.19). Catalysed by threonine dehydratase: LOC104898563 (104898563).

[Further reactions]
  L-Threonine <=> Glycine. L-Threonine <=> Glycine + Acetaldehyde (R00751, EC 4.1.2.48). Catalysed by threonine aldolase: 104907682.
  Aminoacetone => Methylglyoxal. Aminoacetone + H2O + Oxygen <=> Methylglyoxal + Ammonia + Hydrogen peroxide (R02529, EC 1.4.3.21). Catalysed by primary-amine oxidase: LOC104892095 (104892095), LOC104884038 (104884038), LOC104892088 (104892088), LOC104892090 (104892090), LOC104892124 (104892124), LOC104897280 (104897280), LOC104894341 (104894341).
  Glycine <=> Glyoxylate. Glycine + 2-Oxoglutarate <=> Glyoxylate + L-Glutamate (R00372, EC 2.6.1.4, 2.6.1.44). Catalysed by alanine-glyoxylate transaminase / (R)-3-amino-2-methylpropionate-pyruvate transaminase: 104890411, 104898212; alanine-glyoxylate transaminase / serine-glyoxylate transaminase / serine-pyruvate transaminase: LOC104890063 (104890063); glutamate--glyoxylate aminotransferase: 104897276.
  Guanidinoacetate => Creatine. S-Adenosyl-L-methionine + Guanidinoacetate <=> S-Adenosyl-L-homocysteine + Creatine (R01883, EC 2.1.1.2). Catalysed by guanidinoacetate N-methyltransferase: 104885916.
  Glycine <=> L-Allothreonine. L-Allothreonine <=> Glycine + Acetaldehyde (R06171, EC 4.1.2.48). Catalysed by threonine aldolase: 104907682.
  L-Threonine => 2-Oxobutanoate. L-Threonine <=> 2-Oxobutanoate + Ammonia (R00996, EC 4.3.1.19). Catalysed by threonine dehydratase: LOC104898563.
  L-Serine <=> Hydroxypyruvate. L-Serine + Pyruvate <=> Hydroxypyruvate + L-Alanine (R00585, EC 2.6.1.51). Catalysed by alanine-glyoxylate transaminase / serine-glyoxylate transaminase / serine-pyruvate transaminase: LOC104890063.
  L-Serine <=> Glycine. L-Serine + Glyoxylate <=> Hydroxypyruvate + Glycine (R00588, EC 2.6.1.45). Catalysed by alanine-glyoxylate transaminase / serine-glyoxylate transaminase / serine-pyruvate transaminase: LOC104890063.
  L-Serine <=> D-Serine (R00589, EC 5.1.1.18). Catalysed by serine racemase: LOC104892291 (104892291).
  L-Serine => L-Tryptophan. L-Serine + Indoleglycerol phosphate <=> L-Tryptophan + D-Glyceraldehyde 3-phosphate + H2O (R02722, EC 4.2.1.20). Catalysed by tryptophan synthase alpha chain: 104894586; tryptophan synthase beta chain: 104907045, 104882824; tryptophan synthase beta chain: 104905398, 104892214.
  D-Glycerate <=> Hydroxypyruvate. D-Glycerate + NAD+ <=> Hydroxypyruvate + NADH + H+ (R01388, EC 1.1.1.29, 1.1.1.81). Catalysed by glycerate dehydrogenase: 104903916; glyoxylate/hydroxypyruvate reductase: 104892381, 104884730.
  D-Glycerate <=> Hydroxypyruvate. D-Glycerate + NADP+ <=> Hydroxypyruvate + NADPH + H+ (R01392, EC 1.1.1.79, 1.1.1.81). Catalysed by glyoxylate/hydroxypyruvate reductase: 104892381, 104884730.
  D-Glycerate => 3-Phospho-D-glycerate. ATP + D-Glycerate <=> ADP + 3-Phospho-D-glycerate (R01514, EC 2.7.1.31). Catalysed by D-glycerate 3-kinase: LOC104904633 (104904633).
  2-Phospho-D-glycerate <=> 3-Phospho-D-glycerate (R01518, EC 5.4.2.11, 5.4.2.12). Catalysed by 2,3-bisphosphoglycerate-dependent phosphoglycerate mutase: LOC104892681 (104892681); 2,3-bisphosphoglycerate-independent phosphoglycerate mutase: 104882799, 104898105; 2,3-bisphosphoglycerate-dependent phosphoglycerate mutase: 104895578, 104895580.

[Modules complete in this genome]
  Serine biosynthesis, glycerate-3P => serine (M00020)
  Threonine biosynthesis, aspartate => homoserine => threonine (M00018)
  Betaine biosynthesis, choline => betaine (M00555)
  Glycine cleavage system (M00621)
